Organism: Bacteroides luti. Proteins placed by automatic annotation (unreviewed entries).

Sub-pathway: (S)-dihydroorotate from bicarbonate
Step 1 of 3: carbamoyl-phosphate synthase (glutamine-hydrolyzing) (EC 6.3.5.5); glutaminase (EC 3.5.1.2). Genes: carA (SAMN05444405_1084, A0A1M5B6W1)
  hydrogencarbonate + L-glutamine + 2 ATP + H2O = carbamoyl phosphate + L-glutamate + 2 ADP + phosphate + 2 H(+) [RHEA:18633]
  L-glutamine + H2O = L-glutamate + NH4(+) [RHEA:15889]
Step 2 of 3: aspartate carbamoyltransferase (EC 2.1.3.2). Genes: pyrB (SAMN05444405_101336, A0A1M4TCK7)
  carbamoyl phosphate + L-aspartate = N-carbamoyl-L-aspartate + phosphate + H(+) [RHEA:20013]

Sub-pathway: orotate from (S)-dihydroorotate (NAD(+) route)
Step 1 of 1: dihydroorotate dehydrogenase (NAD(+)) (EC 1.3.1.14). Genes: pyrD (SAMN05444405_101149, A0A1M4SNC9)
  (S)-dihydroorotate + NAD(+) = orotate + NADH + H(+) [RHEA:13513]
  (S)-dihydroorotate + A = orotate + AH2 [RHEA:18073]

Sub-pathway: UMP from orotate
Step 1 of 2: orotate phosphoribosyltransferase (EC 2.4.2.10). Genes: pyrE (SAMN05444405_11136, A0A1M5D2C0)
  orotidine 5'-phosphate + diphosphate = orotate + 5-phospho-alpha-D-ribose 1-diphosphate [RHEA:10380]
Step 2 of 2: orotidine-5'-phosphate decarboxylase (EC 4.1.1.23). Genes: pyrF (SAMN05444405_11442, A0A1M5EPS9)
  orotidine 5'-phosphate + H(+) = UMP + CO2 [RHEA:11596]

Not placed at a step:
Member: dihydrouracil dehydrogenase (NAD(+)) (EC 1.3.1.1). Genes: SAMN05444405_11020 (A0A1M5CEZ7)
  5,6-dihydrothymine + NAD(+) = thymine + NADH + H(+) [RHEA:28791]
  5,6-dihydrouracil + NAD(+) = uracil + NADH + H(+) [RHEA:20189]
Other members. Genes: pyrK (SAMN05444405_101150, A0A1M4SNH8)

Pathway: UMP biosynthesis via de novo pathway (pyrimidine metabolism) in Bacteroides luti.
